A KEGG organism pathway
Organism: Yersinia alsatica (Prokaryotes > Bacteria > Enterobacteria > Yersinia)
Derived from the reference map by orthology, which does not show that the pathway is active here.

## Genes
wecA (N0H69_21080): UDP-N-acetylglucosamine--undecaprenyl-phosphate N-acetylglucosaminephosphotransferase [K02851; EC 2.7.8.33, 2.7.8.35]
rffM (N0H69_21025): lipopolysaccharide N-acetylmannosaminouronosyltransferase [K02852; EC 2.4.1.180]
N0H69_21035: TDP-N-acetylfucosamine:lipid II N-acetylfucosaminyltransferase [K12582; EC 2.4.1.325]
pgaC (N0H69_15805): poly-beta-1,6-N-acetyl-D-glucosamine synthase [K11936; EC 2.4.1.-]
pgaD (N0H69_15800): poly-beta-1,6-N-acetyl-D-glucosamine biosynthesis protein PgaD [K11937]
cysE (N0H69_21515): serine O-acetyltransferase [K00640; EC 2.3.1.30]

This pathway is Exopolysaccharide biosynthesis - Yersinia alsatica.
KEGG pathway yas00543
Class: Metabolism > Glycan biosynthesis and metabolism

Extracellular polysaccharides or exopolysaccharides (EPS) are diverse macromolecules synthesized by microorganisms and secreted into the surrounding environment. Major parts of biofilms for bacterial communities are formed by exopolysaccharides, such as colonic acid, alginate, Psl polysaccharide, poly-N-acetyl-glucosamine and vibrio polysaccharide. Other examples of EPSs include amylovoran and stewartan in plant-pathogenic bacteria, as well as industrially used xanthan.
